# Secondary metabolism > terpenoids > mevalonate pathway > acetyl-CoA C-acyltransferase

Organism: Carpinus fangiana
Source: MapMan bin assignment (PLAZA 5.0)

Genes assigned to this bin (4):
- Cfa000031
- Cfa021032
- Cfa024611
- Cfa022545

Identifier: 9.1.1.1
Parent bin: Secondary metabolism > terpenoids > mevalonate pathway
